Glyoxylate and dicarboxylate metabolism in Mitsuokella jalaludinii ERR1022286
Subsystem of AGORA2 Mitsuokella jalaludinii ERR1022286, a genome-scale metabolic model of Mitsuokella jalaludinii ERR1022286, version 2.01. It holds 7 reactions and 12 genes.
Reactions are grouped by the subsystem they have in other AGORA2 strains.

1. Formate Dehydrogenase, EC 1.2.1.2
   Formate + Nicotinamide adenine dinucleotide => Carbon dioxide + Nicotinamide adenine dinucleotide - reduced  (cytoplasm)
   Genes: ERR1022286.contigs.RAST.CDS.653 or ERR1022286.contigs.RAST.CDS.656 or ERR1022286.contigs.RAST.CDS.655 or ERR1022286.contigs.RAST.CDS.1917 or ERR1022286.contigs.RAST.CDS.652
   Rhea 15988; KEGG R00519; MetaNetX MNXR99475

2. Glyoxylate Oxidase
   glyoxylate + Water + Nicotinamide adenine dinucleotide => 2 proton + Nicotinamide adenine dinucleotide - reduced + oxalate(2-)  (cytoplasm)
   Genes: ERR1022286.contigs.RAST.CDS.1655
   MetaNetX MNXR100304

3. Phosphoglycolate Phosphatase, EC 3.1.3.18
   2-phosphonatoglycolate(3-) + Water => glycolate + hydrogenphosphate  (cytoplasm)
   Genes: ERR1022286.contigs.RAST.CDS.826
   MetaNetX MNXR4193

4. (R,R)-tartrate carboxy-lyase (D-glycerate-forming), irreversible
   proton + L-tartrate => Carbon dioxide + D-glycerate  (cytoplasm)
   Genes: ERR1022286.contigs.RAST.CDS.17 and ERR1022286.contigs.RAST.CDS.17

5. L(+)-tartrate dehydratase, EC 4.2.1.32
   L-tartrate => Water + Oxaloacetate  (cytoplasm)
   Genes: ERR1022286.contigs.RAST.CDS.1960 or ERR1022286.contigs.RAST.CDS.40 or ERR1022286.contigs.RAST.CDS.1959 or ERR1022286.contigs.RAST.CDS.39
   MetaNetX MNXR8544

6. tartrate dehydrogenase, EC 1.1.1.93
   Nicotinamide adenine dinucleotide + L-tartrate <=> proton + Nicotinamide adenine dinucleotide - reduced + Oxaloglycolate  (cytoplasm)
   Genes: ERR1022286.contigs.RAST.CDS.17 and ERR1022286.contigs.RAST.CDS.17
   MetaNetX MNXR93883

7. meso-Tartaric acid:NAD+ oxidoreductase, EC 1.1.1.93
   Nicotinamide adenine dinucleotide + meso-Tartrate <=> proton + Nicotinamide adenine dinucleotide - reduced + Oxaloglycolate  (cytoplasm)
   Genes: ERR1022286.contigs.RAST.CDS.17 and ERR1022286.contigs.RAST.CDS.17
   MetaNetX MNXR7120